Murein Biosynthesis in Geosporobacter ferrireducens IRF9
Subsystem of EMBL GEMs Geosporobacter ferrireducens IRF9, a genome-scale metabolic model of Geosporobacter ferrireducens IRF9. It holds 10 reactions and 4 genes.
The model file names no subsystems; reactions are grouped by the subsystem or pathway that their identifiers have in BiGG, VMH, KEGG or MetaCyc, so a group may be only a fragment of its pathway.

1. Murein D,D-carboxypeptidase (murein5p3p) (periplasm) (MDDCP5pp), EC 3.4.16.4
   H2O + Two linked disacharide pentapeptide and tripeptide murein units (uncrosslinked, middle of chain) => D-Alanine + Two linked disacharide tetrapeptide and tripeptide murein units (uncrosslinked, middle of chain)  (periplasm)
   Genes: WP_069981091.1 or WP_083273333.1

2. Murein polymerizing transglycosylase (MPTG)
   2 Undecaprenyl-diphospho-N-acetylmuramoyl-(N-acetylglucosamine)-L-ala-D-glu-meso-2,6-diaminopimeloyl-D-ala-D-ala [cytosol] => 2 H+ [cytosol] + 2 Undecaprenyl diphosphate [cytosol] + Two linked disacharide pentapeptide murein units (uncrosslinked, middle of chain) [periplasm]
   Genes: WP_069974036.1

3. Murein crosslinking transpeptidase 1A:(A2pm->D-ala) (periplasm) (MCTP1App)
   Two linked disacharide pentapeptide murein units (uncrosslinked, middle of chain) => D-Alanine + Two disacharide linked murein units, pentapeptide crosslinked tetrapeptide (A2pm->D-ala) (middle of chain)  (periplasm)
   Genes: WP_083273795.1

4. Murein D,D-carboxypeptidase (murein5px4p) (periplasm) (MDDCP1pp), EC 3.4.16.4
   H2O + Two disacharide linked murein units, pentapeptide crosslinked tetrapeptide (A2pm->D-ala) (middle of chain) => D-Alanine + Two disacharide linked murein units, tetrapeptide corsslinked tetrapeptide (A2pm->D-ala) (middle of chain)  (periplasm)
   Genes: WP_069981091.1 or WP_083273333.1

5. Murein crosslinking transpeptidase 1B:(A2pm->A2pm) (periplasm) (MCTP1Bpp)
   Two linked disacharide pentapeptide murein units (uncrosslinked, middle of chain) => D-Alanyl-D-alanine + Two disacharide linked murein units, pentapeptide corsslinked tripeptide (A2pm->A2pm) (middle of chain)  (periplasm)
   Genes: WP_083273795.1

6. Murein D,D-carboxypeptidase (murein5p5p) (periplasm) (MDDCP3pp), EC 3.4.16.4
   H2O + Two linked disacharide pentapeptide murein units (uncrosslinked, middle of chain) => D-Alanine + Two linked disacharide pentapeptide and tetrapeptide murein units (uncrosslinked, middle of chain)  (periplasm)
   Genes: WP_069981091.1 or WP_083273333.1

7. Murein D,D-carboxypeptidase (murein5p4p) (periplasm) (MDDCP4pp), EC 3.4.16.4
   H2O + Two linked disacharide pentapeptide and tetrapeptide murein units (uncrosslinked, middle of chain) => D-Alanine + Two linked disacharide tetrapeptide murein units (uncrosslinked, middle of chain)  (periplasm)
   Genes: WP_069981091.1 or WP_083273333.1

8. Murein polymerizing transglycosylase 2 (three linked units) (MPTG2)
   Undecaprenyl-diphospho-N-acetylmuramoyl-(N-acetylglucosamine)-L-ala-D-glu-meso-2,6-diaminopimeloyl-D-ala-D-ala [cytosol] + Two linked disacharide pentapeptide murein units (uncrosslinked, middle of chain) [periplasm] => H+ [cytosol] + Undecaprenyl diphosphate [cytosol] + Three linked disacharide pentapeptide murein units (uncrosslinked, middle of chain) [periplasm]

9. Murein crosslinking transpeptidase 1A:(A2pm->D-ala) (periplasm) (MCTP2App)
   Three linked disacharide pentapeptide murein units (uncrosslinked, middle of chain) => 2 D-Alanine + Three disacharide linked murein units (pentapeptide crosslinked tetrapeptide (A2pm->D-ala) tetrapeptide corsslinked tetrapeptide (A2pm->D-ala)) (middle of chain)  (periplasm)
   Genes: WP_083273795.1

10. Murein D,D-carboxypeptidase (murein5px4px4p) (periplasm) (MDDCP2pp), EC 3.4.16.4
   H2O + Three disacharide linked murein units (pentapeptide crosslinked tetrapeptide (A2pm->D-ala) tetrapeptide corsslinked tetrapeptide (A2pm->D-ala)) (middle of chain) => D-Alanine + Three disacharide linked murein units (tetrapeptide crosslinked tetrapeptide (A2pm->D-ala) & tetrapeptide corsslinked tetrapeptide (A2pm->D-ala)) (middle of chain)  (periplasm)
   Genes: WP_069981091.1 or WP_083273333.1